Pathway: Histidine metabolism - Tenacibaculum retecalamus
KEGG pathway trt00340
Organism: Tenacibaculum retecalamus (Prokaryotes > Bacteria > Bacteroidota > Tenacibaculum)
Projected from a reference pathway through KEGG orthologs, so not all of it need apply to this organism.
Only part of this genome's gene assignments is listed here.
Class: Metabolism > Amino acid metabolism

Histidine biosynthesis, PRPP => histidine (module M00026, complete in this genome):
1) 5-Phospho-alpha-D-ribose 1-diphosphate <=> 1-(5-Phospho-D-ribosyl)-ATP. 1-(5-Phospho-D-ribosyl)-ATP + Diphosphate <=> ATP + 5-Phospho-alpha-D-ribose 1-diphosphate (R01071, EC 2.4.2.17). Catalysed by ATP phosphoribosyltransferase: hisG (PG912_07985).
2) 1-(5-Phospho-D-ribosyl)-ATP => Phosphoribosyl-AMP. 1-(5-Phospho-D-ribosyl)-ATP + H2O <=> Phosphoribosyl-AMP + Diphosphate (R04035, EC 3.6.1.31). Catalysed by phosphoribosyl-AMP cyclohydrolase / phosphoribosyl-ATP pyrophosphohydrolase: hisIE (PG912_07950).
3) Phosphoribosyl-AMP => 5-(5-Phospho-D-ribosylaminoformimino)-1-(5-phosphoribosyl)-imidazole-4-carboxamide. Phosphoribosyl-AMP + H2O <=> 5-(5-Phospho-D-ribosylaminoformimino)-1-(5-phosphoribosyl)-imidazole-4-carboxamide (R04037, EC 3.5.4.19). Catalysed by phosphoribosyl-AMP cyclohydrolase / phosphoribosyl-ATP pyrophosphohydrolase: hisIE.
4) 5-(5-Phospho-D-ribosylaminoformimino)-1-(5-phosphoribosyl)-imidazole-4-carboxamide <=> N-(5'-Phospho-D-1'-ribulosylformimino)-5-amino-1-(5''-phospho-D-ribosyl)-4-imidazolecarboxamide (R04640, EC 5.3.1.16). Catalysed by phosphoribosylformimino-5-aminoimidazole carboxamide ribotide isomerase: hisA (PG912_07960).
5) N-(5'-Phospho-D-1'-ribulosylformimino)-5-amino-1-(5''-phospho-D-ribosyl)-4-imidazolecarboxamide => D-erythro-1-(Imidazol-4-yl)glycerol 3-phosphate. N-(5'-Phospho-D-1'-ribulosylformimino)-5-amino-1-(5''-phospho-D-ribosyl)-4-imidazolecarboxamide + L-Glutamine <=> D-erythro-1-(Imidazol-4-yl)glycerol 3-phosphate + 1-(5'-Phosphoribosyl)-5-amino-4-imidazolecarboxamide + L-Glutamate (R04558, EC 4.3.2.10). Catalysed by imidazole glycerol-phosphate synthase subunit HisF: hisF (PG912_07955); imidazole glycerol-phosphate synthase subunit HisH: hisH (PG912_07965).
6) D-erythro-1-(Imidazol-4-yl)glycerol 3-phosphate => 3-(Imidazol-4-yl)-2-oxopropyl phosphate. D-erythro-1-(Imidazol-4-yl)glycerol 3-phosphate <=> 3-(Imidazol-4-yl)-2-oxopropyl phosphate + H2O (R03457, EC 4.2.1.19). Catalysed by imidazoleglycerol-phosphate dehydratase / histidinol-phosphatase: hisB (PG912_07970).
7) 3-(Imidazol-4-yl)-2-oxopropyl phosphate <=> L-Histidinol phosphate. L-Histidinol phosphate + 2-Oxoglutarate <=> 3-(Imidazol-4-yl)-2-oxopropyl phosphate + L-Glutamate (R03243, EC 2.6.1.9). Catalysed by histidinol-phosphate aminotransferase: hisC (PG912_07975).
8) L-Histidinol phosphate => L-Histidinol. L-Histidinol phosphate + H2O <=> L-Histidinol + Orthophosphate (R03013, EC 3.1.3.15). Catalysed by imidazoleglycerol-phosphate dehydratase / histidinol-phosphatase: hisB.
9) L-Histidinol => L-Histidinal. L-Histidinol + NAD+ <=> L-Histidinal + NADH + H+ (R03012, EC 1.1.1.23). Catalysed by histidinol dehydrogenase: hisD (PG912_07980).
10) L-Histidinal => L-Histidine. L-Histidinal + H2O + NAD+ <=> L-Histidine + NADH + H+ (R01163, EC 1.1.1.23). Catalysed by histidinol dehydrogenase: hisD.

Histidine degradation, histidine => N-formiminoglutamate => glutamate (module M00045, partly present):
1) L-Histidine => Urocanate. Reaction R01168.
2) Urocanate => 4-Imidazolone-5-propanoate. 4-Imidazolone-5-propanoate <=> Urocanate + H2O (R02914, EC 4.2.1.49). Catalysed by urocanate hydratase: PG912_12040.
3) 4-Imidazolone-5-propanoate => N-Formimino-L-glutamate. 4-Imidazolone-5-propanoate + H2O <=> N-Formimino-L-glutamate (R02288, EC 3.5.2.7). Catalysed by imidazolonepropionase: hutI (PG912_09045).
4) N-Formimino-L-glutamate => N-Formyl-L-glutamate. Reaction R02286.
5) N-Formyl-L-glutamate => L-Glutamate. Reaction R00525.
- Alternative to steps 4-5: N-Formimino-L-glutamate => L-Glutamate. N-Formimino-L-glutamate + H2O <=> L-Glutamate + Formamide (R02285, EC 3.5.3.8). Catalysed by formiminoglutamase: PG912_02960, PG912_09040.

Further reactions:
- Imidazole-4-acetaldehyde => Imidazole-4-acetate. Imidazole-4-acetaldehyde + NAD+ + H2O <=> Imidazole-4-acetate + NADH + H+ (R04065, EC 1.2.1.3). Catalysed by aldehyde dehydrogenase (NAD+): PG912_11585.

Modules complete in this genome:
- Histidine biosynthesis, PRPP => histidine (M00026)
